EMBL GEMs Mucilaginibacter pineti 47C3B: Butanoate metabolism
Organism: Mucilaginibacter pineti 47C3B
4 reactions and 8 genes.
The model file names no subsystems; reactions are grouped by the subsystem or pathway that their identifiers have in BiGG, VMH, KEGG or MetaCyc, so a group may be only a fragment of its pathway.

- Nicotinamide adenine dinucleotide + R R 2 3 Butanediol ⇌ H+ + Nicotinamide adenine dinucleotide - reduced + R Acetoin in the cytosol. R R  butanediol dehydrogenase (EC 1.1.1.4), encoded by WP_091149556.1 or WP_091156282.1.
- Nicotinamide adenine dinucleotide + R Acetoin → H+ + Nicotinamide adenine dinucleotide - reduced + Diacetyl in the cytosol. Acetoin dehydrogenase (EC 1.1.1.303), encoded by WP_091153575.1.
- Nicotinamide adenine dinucleotide phosphate + R Acetoin → H+ + Nicotinamide adenine dinucleotide phosphate - reduced + Diacetyl in the cytosol. Acetoin dehydrogenase, encoded by WP_091153575.1.
- CO2 + H2O ⇌ H+ + Bicarbonate in the cytosol. HCO3 equilibration reaction (EC 4.2.1.1), encoded by WP_091143293.1 or WP_091149770.1 or WP_091149772.1 or WP_091149773.1 or WP_091151240.1 (can also be spontaneous).